Galactose metabolism in Samsonia erythrinae

Class: Carbohydrate metabolism. Proteins placed by automatic annotation (unreviewed entries).

Member: galactokinase (EC 2.7.1.6). Genes: galK (EDC54_103360, A0A4R3VR65)
  alpha-D-galactose + ATP = alpha-D-galactose 1-phosphate + ADP + H(+) [RHEA:13553]
Member: UDP-glucose--hexose-1-phosphate uridylyltransferase (EC 2.7.7.12). Genes: EDC54_103361 (A0A4R3VSZ9)
  alpha-D-galactose 1-phosphate + UDP-alpha-D-glucose = alpha-D-glucose 1-phosphate + UDP-alpha-D-galactose [RHEA:13989]
Member: UDP-glucose 4-epimerase (EC 5.1.3.2). Genes: EDC54_101484 (A0A4R3VSW7), EDC54_101443 (A0A4R3VW13)
  UDP-alpha-D-glucose = UDP-alpha-D-galactose [RHEA:22168]
